L-phenylalanine biosynthesis in Candidatus Brocadia fulgida

Class: Amino-acid biosynthesis. Proteins placed by automatic annotation (unreviewed entries).

Sub-pathway: phenylpyruvate from prephenate
Step 1 of 1: prephenate dehydratase (EC 4.2.1.51); chorismate mutase (EC 5.4.99.5). Genes: BROFUL_00811 (A0A0M2UY12)
  prephenate + H(+) = 3-phenylpyruvate + CO2 + H2O [RHEA:21648]
  chorismate = prephenate [RHEA:13897]

Not placed at a step:
Other members. Genes: BROFUL_02201 (A0A0M2UTC2)
